Pathway: Riboflavin metabolism - Microbulbifer harenosus CGMCC 1.13584
KEGG pathway mhau00740
Organism: Microbulbifer harenosus CGMCC 1.13584
Genes are placed on KEGG's reference pathway by orthology. The organism may not use every step.
Only part of this genome's gene assignments is listed here.
Class: Metabolism > Metabolism of cofactors and vitamins

## Reactions
  GTP => 2,5-Diamino-6-(5-phospho-D-ribosylamino)pyrimidin-4(3H)-one. GTP + 4 H2O <=> Formate + 2,5-Diamino-6-(5-phospho-D-ribosylamino)pyrimidin-4(3H)-one + 2 Orthophosphate (R00425, EC 3.5.4.25). Catalysed by 3,4-dihydroxy 2-butanone 4-phosphate synthase / GTP cyclohydrolase II: ribBA (ACONUD_12150).
  D-Ribulose 5-phosphate => L-3,4-Dihydroxybutan-2-one 4-phosphate. D-Ribulose 5-phosphate <=> L-3,4-Dihydroxybutan-2-one 4-phosphate + Formate (R07281, EC 4.1.99.12). Catalysed by 3,4-dihydroxy 2-butanone 4-phosphate synthase / GTP cyclohydrolase II: ribBA.
